Isopentenyl diphosphate biosynthesis via DXP pathway in Rudanella paleaurantiibacter

Class: Isoprenoid biosynthesis. Proteins placed by automatic annotation (unreviewed entries).

Sub-pathway: isopentenyl diphosphate from 1-deoxy-D-xylulose 5-phosphate
Step 1 of 6: 1-deoxy-D-xylulose-5-phosphate reductoisomerase (EC 1.1.1.267). Genes: dxr (F5984_17075, A0A7J5TXG9)
  2-C-methyl-D-erythritol 4-phosphate + NADP(+) = 1-deoxy-D-xylulose 5-phosphate + NADPH + H(+) [RHEA:13717]
Step 2 of 6: 2-C-methyl-D-erythritol 4-phosphate cytidylyltransferase (EC 2.7.7.60). Genes: ispD (F5984_24755, A0A7J5TSL0)
  2-C-methyl-D-erythritol 4-phosphate + CTP + H(+) = 4-CDP-2-C-methyl-D-erythritol + diphosphate [RHEA:13429]
Step 3 of 6: 4-(cytidine 5'-diphospho)-2-C-methyl-D-erythritol kinase (EC 2.7.1.148). Genes: ispE (F5984_07690, A0A7J5U310)
  4-CDP-2-C-methyl-D-erythritol + ATP = 4-CDP-2-C-methyl-D-erythritol 2-phosphate + ADP + H(+) [RHEA:18437]
Step 4 of 6: 2-C-methyl-D-erythritol 2,4-cyclodiphosphate synthase (EC 4.6.1.12). Genes: ispF (F5984_05835, A0A7J5U3X9)
  4-CDP-2-C-methyl-D-erythritol 2-phosphate = 2-C-methyl-D-erythritol 2,4-cyclic diphosphate + CMP [RHEA:23864]
Step 5 of 6: (E)-4-hydroxy-3-methylbut-2-enyl-diphosphate synthase (flavodoxin) (EC 1.17.7.3); (E)-4-hydroxy-3-methylbut-2-enyl-diphosphate synthase (ferredoxin) (EC 1.17.7.1). Genes: ispG (F5984_13485, A0A7J5TYK0)
  (2E)-4-hydroxy-3-methylbut-2-enyl diphosphate + oxidized [flavodoxin] + H2O + 2 H(+) = 2-C-methyl-D-erythritol 2,4-cyclic diphosphate + reduced [flavodoxin] [RHEA:43604]
  (2E)-4-hydroxy-3-methylbut-2-enyl diphosphate + 2 oxidized [2Fe-2S]-[ferredoxin] + H2O = 2-C-methyl-D-erythritol 2,4-cyclic diphosphate + 2 reduced [2Fe-2S]-[ferredoxin] + H(+) [RHEA:26119]
